Organism: Haloplasma contractile SSD-17B. Proteins placed by automatic annotation (unreviewed entries).

Sub-pathway: protein N(6)-(lipoyl)lysine from lipoate
Step 1 of 2: lipoate--protein ligase (EC 6.3.1.20). Genes: lplJ (HLPCO_002422, U2FF30)
  L-lysyl-[lipoyl-carrier protein] + (R)-lipoate + ATP = N(6)-[(R)-lipoyl]-L-lysyl-[lipoyl-carrier protein] + AMP + diphosphate + H(+) [RHEA:49288]

Pathway: protein lipoylation via exogenous pathway (protein modification) in Haloplasma contractile SSD-17B.
